A KEGG organism pathway
Organism: Marinobacterium sediminicola (Prokaryotes > Bacteria > other Gammaproteobacteria > Marinobacterium)
Genes are placed on KEGG's reference pathway by orthology. The organism may not use every step.

[Reaction sequence 1 (genes listed for only part of it)]
1) D-Ribulose 1,5-bisphosphate => 2-Phosphoglycolate + 3-Phospho-D-glycerate. Reaction R03140. No gene is listed for this step.
2) 2-Phosphoglycolate => Glycolate. 2-Phosphoglycolate + H2O <=> Glycolate + Orthophosphate (R01334, EC 3.1.3.18). Catalysed by phosphoglycolate phosphatase: LN244_08265, LN244_13465.
3) Glycolate + Oxygen <=> Glyoxylate + Hydrogen peroxide (R00475, EC 1.1.3.15). Catalysed by glycolate dehydrogenase FAD-linked subunit: LN244_04635; glycolate dehydrogenase FAD-binding subunit: glcE (LN244_04640); glycolate dehydrogenase iron-sulfur subunit: glcF (LN244_04645).
4) Hydrogen peroxide => Oxygen. Reaction R00009. No gene is listed for this step.
5) From the product of step 3: Glyoxylate + L-Glutamate => 2-Oxoglutarate + Glycine. Glycine + 2-Oxoglutarate <=> Glyoxylate + L-Glutamate (R00372, EC 2.6.1.44). Catalysed by alanine-glyoxylate transaminase / serine-glyoxylate transaminase / serine-pyruvate transaminase: LN244_08115.
* Alternative to step 5: Glyoxylate => Glycine. L-Alanine + Glyoxylate <=> Pyruvate + Glycine (R00369, EC 2.6.1.44). Catalysed by alanine-glyoxylate transaminase / serine-glyoxylate transaminase / serine-pyruvate transaminase: LN244_08115.
6) Glycine => L-Serine. 5,10-Methylenetetrahydrofolate + Glycine + H2O <=> Tetrahydrofolate + L-Serine (R00945, EC 2.1.2.1). Catalysed by glycine hydroxymethyltransferase: LN244_01650.
7) L-Serine + Glyoxylate <=> Hydroxypyruvate + Glycine (R00588, EC 2.6.1.45). Catalysed by alanine-glyoxylate transaminase / serine-glyoxylate transaminase / serine-pyruvate transaminase: LN244_08115.
8) Hydroxypyruvate => D-Glycerate. D-Glycerate + NAD+ <=> Hydroxypyruvate + NADH + H+ (R01388, EC 1.1.1.29). Catalysed by glycerate dehydrogenase: LN244_06245.
9) D-Glycerate => 3-Phospho-D-glycerate. ATP + D-Glycerate <=> ADP + 3-Phospho-D-glycerate (R01514, EC 2.7.1.31). Catalysed by D-glycerate 3-kinase: LN244_03055.
10) From the product of step 7: Glycine => Ammonia. Glycine + Tetrahydrofolate + NAD+ <=> 5,10-Methylenetetrahydrofolate + Ammonia + CO2 + NADH + H+ (R01221, EC 1.4.1.27). Catalysed by glycine cleavage system P protein (glycine dehydrogenase): gcvP (LN244_10910); dihydrolipoyl dehydrogenase: lpdA (LN244_06930); glycine cleavage system T protein (aminomethyltransferase): gcvT (LN244_15460), LN244_01230; glycine cleavage system H protein: gcvH (LN244_15455).

[Reaction sequence 2 (genes listed for only part of it)]
1) Acetyl-CoA + Oxaloacetate <=> Citrate. Citrate + CoA <=> Acetyl-CoA + H2O + Oxaloacetate (R00351, EC 2.3.3.1, 2.3.3.5). Catalysed by citrate synthase: gltA (LN244_06895); 2-methylcitrate synthase: prpC (LN244_08830).
2) Citrate <=> cis-Aconitate. Citrate <=> cis-Aconitate + H2O (R01325, EC 4.2.1.3). Catalysed by aconitate hydratase 2 / 2-methylisocitrate dehydratase: acnB (LN244_07480).
3) cis-Aconitate <=> Isocitrate. Isocitrate <=> cis-Aconitate + H2O (R01900, EC 4.2.1.3). Catalysed by aconitate hydratase 2 / 2-methylisocitrate dehydratase: acnB.
4) Isocitrate => Glyoxylate. Isocitrate <=> Succinate + Glyoxylate (R00479, EC 4.1.3.1). Catalysed by isocitrate/methylisocitrate lyase: LN244_07760.
5) Acetyl-CoA + Glyoxylate <=> (S)-Malate. (S)-Malate + CoA <=> Acetyl-CoA + H2O + Glyoxylate (R00472, EC 2.3.3.9). Catalysed by malate synthase: LN244_01385, LN244_04625.
6) (S)-Malate <=> Oxaloacetate. Reaction R00342. No gene is listed for this step.

[Further reactions]
* Acetyl-CoA => Acetoacetyl-CoA. 2 Acetyl-CoA <=> CoA + Acetoacetyl-CoA (R00238, EC 2.3.1.9). Catalysed by acetyl-CoA C-acetyltransferase: LN244_10255, LN244_12310, LN244_14600.
* Acetoacetyl-CoA => (R)-3-Hydroxybutanoyl-CoA. (R)-3-Hydroxybutanoyl-CoA + NADP+ <=> Acetoacetyl-CoA + NADPH + H+ (R01977, EC 1.1.1.36). Catalysed by acetoacetyl-CoA reductase: phbB (LN244_11160), phbB (LN244_12395).
* (R)-3-Hydroxybutanoyl-CoA => Crotonoyl-CoA. (R)-3-Hydroxybutanoyl-CoA <=> Crotonoyl-CoA + H2O (R03027, EC 4.2.1.55). Catalysed by 3-hydroxybutyryl-CoA dehydratase: LN244_06510, LN244_10085, LN244_12405.
* Glycolate => Glyoxylate. Glycolate + Acceptor <=> Glyoxylate + Reduced acceptor (R00476, EC 1.1.99.14). Catalysed by glycolate dehydrogenase FAD-linked subunit: LN244_04635; glycolate dehydrogenase FAD-binding subunit: glcE; glycolate dehydrogenase iron-sulfur subunit: glcF.
* Glycolate <=> Glyoxylate. Glycolate + NAD+ <=> Glyoxylate + NADH + H+ (R00717, EC 1.1.1.29). Catalysed by glycerate dehydrogenase: LN244_06245.
* L-Glutamate => L-Glutamine. ATP + L-Glutamate + Ammonia <=> ADP + Orthophosphate + L-Glutamine (R00253, EC 6.3.1.2). Catalysed by glutamine synthetase: glnT (LN244_01120), glnA (LN244_02135).
* Hydroxypyruvate <=> 2-Hydroxy-3-oxopropanoate (R01394, EC 5.3.1.22). Catalysed by hydroxypyruvate isomerase: hyi (LN244_08175).
* Acetate => Acetyl-CoA. ATP + Acetate + CoA <=> AMP + Diphosphate + Acetyl-CoA (R00235, EC 6.2.1.1). Catalysed by acetyl-CoA synthetase: LN244_06455, LN244_10200, acs (LN244_13955).
* N-Formylderivatives => Formate. 10-Formyltetrahydrofolate + H2O <=> Formate + Tetrahydrofolate (R00944, EC 3.5.1.10). Catalysed by formyltetrahydrofolate deformylase: purU (LN244_01095), purU (LN244_13030).
* meso-Tartaric acid <=> 2-Hydroxy-3-oxosuccinate. meso-Tartaric acid + NAD+ <=> 2-Hydroxy-3-oxosuccinate + NADH + H+ (R02545, EC 1.1.1.93). Catalysed by tartrate dehydrogenase/decarboxylase / D-malate dehydrogenase: LN244_09935.
* (R,R)-Tartaric acid <=> 2-Hydroxy-3-oxosuccinate. (R,R)-Tartaric acid + NAD+ <=> 2-Hydroxy-3-oxosuccinate + NADH + H+ (R06180, EC 1.1.1.93). Catalysed by tartrate dehydrogenase/decarboxylase / D-malate dehydrogenase: LN244_09935.

[Compounds on the reference map, across all species]
Oxygen; CO2; Ammonia; Pyruvate; Acetyl-CoA; L-Glutamate; 2-Oxoglutarate; Hydrogen peroxide; Acetate; Oxaloacetate; Glycine; Succinate; Glyoxylate; Formate; L-Glutamine; L-Serine; Succinyl-CoA; Propanoyl-CoA; Glycerone phosphate; Butanoyl-CoA; (S)-Malate; Citrate; Glycolate; Hydroxypyruvate; 3-Phospho-D-glycerate; Oxalate; D-Glycerate; Glycolaldehyde; Isocitrate; Oxalyl-CoA; Acetoacetyl-CoA; cis-Aconitate; meso-Tartaric acid; 2-Phospho-D-glycerate; (S)-Methylmalonyl-CoA; Formyl-CoA; Crotonoyl-CoA; Pentanoyl-CoA; (R,R)-Tartaric acid; Dihydroxyfumarate; 2-Phosphoglycolate; 4-Hydroxy-2-oxoglutarate; 2-Hydroxy-3-oxopropanoate; D-Ribulose 1,5-bisphosphate; (R)-Methylmalonyl-CoA; Ethylene glycol; Mesaconate; 3-Ethylmalate; 3-Oxalomalate; 3-Propylmalate; Formyl phosphate; 2-Hydroxy-3-oxoadipate; 2-Hydroxy-3-oxosuccinate; trans-2,3-Epoxysuccinate; (R)-3-Hydroxybutanoyl-CoA; L-threo-3-Methylaspartate; L-Malyl-CoA; L-erythro-3-Methylmalyl-CoA; 2-Methylfumaryl-CoA; N-Formylderivatives; (2S)-Ethylmalonyl-CoA; (2S)-Methylsuccinyl-CoA; (2R)-Ethylmalonyl-CoA; D-Ribulose 1-phosphate

Name of this pathway: Glyoxylate and dicarboxylate metabolism - Marinobacterium sediminicola
KEGG pathway msec00630
Class: Metabolism > Carbohydrate metabolism

[Modules complete in this genome]
* Glycine cleavage system (M00621)

[Related pathways]
* Glycolysis / Gluconeogenesis; Citrate cycle (TCA cycle); Pentose phosphate pathway; Ascorbate and aldarate metabolism; Fatty acid degradation; Purine metabolism; Alanine, aspartate and glutamate metabolism; Glycine, serine and threonine metabolism; Pyruvate metabolism; Carbon fixation by Calvin cycle; Vitamin B6 metabolism; Nitrogen metabolism
